Sulfur metabolism in Capnocytophaga stomatis
Subsystem of 1848904.3 (emmamglass/ProbioticsAndWomensHealth), a genome-scale metabolic model of Capnocytophaga stomatis. It holds 3 reactions and 3 genes.
The model file names no subsystems; reactions are grouped by the subsystem or pathway that their identifiers have in BiGG, VMH, KEGG or MetaCyc, so a group may be only a fragment of its pathway.
Gene identifiers with a prefix, such as csto:CGC58_03400, appear to be sequence matches in KEGG and can belong to other species.

- 3-phosphoadenylylsulfate + trdrd <=> Adenosine 3-5-bisphosphate + H+ + Sulfite + trdox in the cytosol. Phosphoadenylyl-Sulfate Reductase (Thioredoxin) (EC 1.8.4.8), encoded by csto:CGC58_03400.
- Decylubiquinone + 2 H2S2O3 <=> Decylubiquinol + Tetrathionate in the cytosol. thiosulfate:6-decylubiquinone oxidoreductase (EC 1.8.5.2), encoded by aamb:D1866_07865.
- H2O + 3-phosphoadenylylsulfate => Phosphate + APS in the cytosol. 3'-Phospho-5'-Adenylyl Sulfate 3'-Phosphohydrolase (EC 3.1.3.7), encoded by csto:CGC58_10835.

Genes: csto:CGC58_03400, aamb:D1866_07865, csto:CGC58_10835